A KEGG organism pathway
Organism: Devosia polycyclovorans (Prokaryotes > Bacteria > Alphaproteobacteria > Devosia)
Projected from a reference pathway through KEGG orthologs, so not all of it need apply to this organism.

Interactions and regulation (reference wiring, genes placed by orthology)
- ACE4RL_03810 [MMAB] activates Cob(II)alamin by binding.

Genes
- ACE4RL_03810: cob(I)yrinic acid a,c-diamide adenosyltransferase [K00798; EC 2.5.1.17]
- metH (ACE4RL_12230): (GenBank) methionine synthase [K00548; EC 2.1.1.13]

Name of this pathway: Cobalamin transport and metabolism - Devosia polycyclovorans
KEGG pathway dpv04980
Class: Organismal Systems > Digestive system
